Organism: Caballeronia calidae. Proteins placed by automatic annotation (unreviewed entries).

Sub-pathway: L-cysteine from L-serine
Step 1 of 2: serine O-acetyltransferase (EC 2.3.1.30). Genes: AWB78_05474 (A0A158DQJ6)
  L-serine + acetyl-CoA = O-acetyl-L-serine + CoA [RHEA:24560]
Step 2 of 2: cysteine synthase (EC 2.5.1.47). Genes: AWB78_03441 (A0A158C4P9)
  O-acetyl-L-serine + hydrogen sulfide = L-cysteine + acetate [RHEA:14829]

Pathway: L-cysteine biosynthesis (amino-acid biosynthesis) in Caballeronia calidae.
